Menaquinone biosynthesis in Thermoanaerobacterium saccharolyticum JW/SL-YS485

Class: Quinol/quinone metabolism. Proteins placed by automatic annotation (unreviewed entries).

Other members. Genes: Tsac_0918 (I3VTT9)
